Organism: Pisum sativum
Source: MapMan bin assignment (PLAZA 5.0)

Genes assigned to this bin (2):
- Psat2g182520
- Psat2g184680

MapMan bin: Cell cycle organisation > cell cycle control > cyclin-dependent regulation > cyclin activities > cyclin (CYCL)
Identifier: 13.1.1.1.8
Parent bin: Cell cycle organisation > cell cycle control > cyclin-dependent regulation > cyclin activities
